UDP-alpha-D-glucuronate biosynthesis in Sistotremastrum suecicum HHB10207 ss-3

Class: Nucleotide-sugar biosynthesis. Proteins placed by automatic annotation (unreviewed entries).

Sub-pathway: UDP-alpha-D-glucuronate from UDP-alpha-D-glucose
Step 1 of 1: UDP-glucose 6-dehydrogenase (EC 1.1.1.22). Genes: SISSUDRAFT_1053591 (A0A165Z495)
  UDP-alpha-D-glucose + 2 NAD(+) + H2O = UDP-alpha-D-glucuronate + 2 NADH + 3 H(+) [RHEA:23596]
